AGORA2 Citrobacter koseri FDAARGOS 164: Vitamin B2 metabolism
Organism: Citrobacter koseri FDAARGOS 164
13 reactions and 12 genes.

- D-ribulose 5-phosphate(2-) => 3,4-dihydroxy-2-butanone 4-phosphate + Formate + H+ in the cytosol. 3,4-Dihydroxy-2-butanone-4-phosphate synthase (EC 4.1.99.12), encoded by Citrobacter_koseri_FDAARGOS_164__.RAST.CDS.974 and Citrobacter_koseri_FDAARGOS_164__.RAST.CDS.4101.
- 4-(1-D-Ribitylamino)-5-aminouracil + 3,4-dihydroxy-2-butanone 4-phosphate => 6,7-Dimethyl-8-(1-D-ribityl)lumazine + 2 H2O + phosphate in the cytosol. riboflavin synthase (EC 2.5.1.9), encoded by Citrobacter_koseri_FDAARGOS_164__.RAST.CDS.2839.
- 2 6,7-Dimethyl-8-(1-D-ribityl)lumazine => 4-(1-D-Ribitylamino)-5-aminouracil + Riboflavin in the cytosol. riboflavin synthase (EC 2.5.1.9), encoded by Citrobacter_koseri_FDAARGOS_164__.RAST.CDS.3740.
- ATP + Riboflavin => ADP + FMN + H+ in the cytosol. Riboflavin Kinase (EC 2.7.1.26), encoded by Citrobacter_koseri_FDAARGOS_164__.RAST.CDS.2406 and Citrobacter_koseri_FDAARGOS_164__.RAST.CDS.2406.
- ATP + FMN + H+ => FAD + Diphosphate in the cytosol. FMN Adenylyltransferase (EC 2.7.7.2), encoded by Citrobacter_koseri_FDAARGOS_164__.RAST.CDS.2406 and Citrobacter_koseri_FDAARGOS_164__.RAST.CDS.2406.
- FMN + H+ + NADH => Reduced FMN + NAD+ in the cytosol. FMN reductase (EC 1.5.1.29), encoded by Citrobacter_koseri_FDAARGOS_164__.RAST.CDS.3425.
- 4 Fe2+ + 4 H+ + O2 => 4 Fe3+ + 2 H2O in the cytosol. Ferroxidase (EC 1.16.3.1), encoded by Citrobacter_koseri_FDAARGOS_164__.RAST.CDS.3222.
- GTP + 3 H2O => 2,5-Diamino-6-hydroxy-4-(5-phosphoribosylamino)-pyrimidine + Formate + 2 H+ + Diphosphate in the cytosol. GTP cyclohydrolase II (EC 3.5.4.25), encoded by Citrobacter_koseri_FDAARGOS_164__.RAST.CDS.4101.
- 2,5-Diamino-6-hydroxy-4-(5-phosphoribosylamino)-pyrimidine + H2O + H+ => 5-Amino-6-(5-phosphoribosylamino)uracil + Ammonium in the cytosol. diaminohydroxyphosphoribosylaminopyrimidine deaminase (EC 3.5.4.26), encoded by Citrobacter_koseri_FDAARGOS_164__.RAST.CDS.2838 and Citrobacter_koseri_FDAARGOS_164__.RAST.CDS.2838.
- 5-Amino-6-(5-phosphoribosylamino)uracil + H+ + NADPH => 5-Amino-6-(5-phosphoribitylamino)uracil + NADP+ in the cytosol. 5-amino-6-(5-phosphoribosylamino)uracil reductase (EC 1.1.1.193), encoded by Citrobacter_koseri_FDAARGOS_164__.RAST.CDS.2838.
- 5-Amino-6-(5-phosphoribitylamino)uracil + H2O => 4-(1-D-Ribitylamino)-5-aminouracil + phosphate in the cytosol. pyrimidine phosphatase (EC 3.1.3.-), no gene assigned.
- ATP + GTP => AMP + Guanosine 3-diphosphate 5-triphosphate + H+ in the cytosol. GTP diphosphokinase (EC 2.7.6.5), encoded by Citrobacter_koseri_FDAARGOS_164__.RAST.CDS.707 or Citrobacter_koseri_FDAARGOS_164__.RAST.CDS.1568.
- H2O + NMN => phosphate + N-Ribosylnicotinamide in the cytosol. 5-Nucleotidase (dTMP) (EC 3.1.3.35, 3.1.3.5, 3.1.3.89), encoded by Citrobacter_koseri_FDAARGOS_164__.RAST.CDS.2916 or Citrobacter_koseri_FDAARGOS_164__.RAST.CDS.1964.